Pathway: Protein export - Linepithema humile (Argentine ant)
KEGG pathway lhu03060
Organism: Linepithema humile (Argentine ant) (Eukaryotes > Animals > Insects > Hymenoptera)
Derived from the reference map by orthology, which does not show that the pathway is active here.
Class: Genetic Information Processing > Folding, sorting and degradation

## Genes
- OXA1L (105673802): mitochondrial inner membrane protein OXA1L [K03217]
- Srp54k (105676551): signal recognition particle subunit SRP54 [K03106; EC 3.6.5.4]
- Sec61alpha (105669772): protein transport protein Sec61 subunit alpha [K10956]
- Sec61beta (105673852): protein transport protein Sec61 subunit beta [K09481]
- 105667843: protein transport protein Sec61 subunit gamma [K07342]
- Trp1 (105675687): translocation protein SEC62 [K12275]
- Sec63 (105679051): translocation protein SEC63 homolog [K09540]
- Hsc70-3 (105677531): endoplasmic reticulum chaperone BiP [K09490; EC 5.6.1.10]
- Srp9 (105667371): signal recognition particle 9 kDa protein [K03109]
- Srp14 (105671988): signal recognition particle 14 kDa protein [K03104]
- Srp72 (105677260): signal recognition particle subunit SRP72 [K03108]
- Srp68 (105669801): signal recognition particle subunit SRP68 [K03107]
- Srp19 (105668228): signal recognition particle 19 kDa protein [K03105]
- SrpRalpha (105667812): signal recognition particle receptor subunit alpha homolog isoform X1 [K13431]
- SrpRbeta (105672668): signal recognition particle receptor subunit beta [K12272]
- 105672605: ATPase ASNA1 homolog [K01551; EC 7.3.2.7, 7.3.-.-]
- 105676885: Golgi to ER traffic protein 4 homolog [K23387]
- 105679890: ubiquitin-like protein 4A [K23388]
- 105678303: large proline-rich protein BAG6 isoform X1 [K23390]
- 105676155: small glutamine-rich tetratricopeptide repeat-containing protein alpha [K16365]
- 105679462: guided entry of tail-anchored proteins factor 1 [K22384]
- 105672845: transmembrane protein 208 isoform X2 [K27164]
- Spase12 (105676382): signal peptidase complex subunit 1 [K12946; EC 3.4.-.-]
- Spase25 (105668240): signal peptidase complex subunit 2 [K12947; EC 3.4.-.-]
- Spase22-23 (105668285): signal peptidase complex subunit 3 [K12948; EC 3.4.-.-]
- twr (105671606): signal peptidase complex catalytic subunit SEC11A [K13280; EC 3.4.21.89]
- 105671427: mitochondrial inner membrane protease subunit 1 [K09647; EC 3.4.21.-]
